N-acetylmuramate degradation in Defluviitalea raffinosedens

Class: Amino-sugar metabolism. Proteins placed by automatic annotation (unreviewed entries).

Member: N-acetylmuramic acid 6-phosphate etherase (EC 4.2.1.126). Genes: murQ (GND95_05925, A0A7C8LDH1)
  N-acetyl-D-muramate 6-phosphate + H2O = N-acetyl-D-glucosamine 6-phosphate + (R)-lactate [RHEA:26410]
